One subsystem of AGORA2 Kosakonia sacchari SP1, a genome-scale metabolic model of Kosakonia sacchari SP1, version 2.01: 420 reactions (part 2 of 2).
Reactions are grouped by the subsystem they have in other AGORA2 strains.

- ATP [cytoplasm] + Glycyl-L-glutamate [periplasm] + Water [cytoplasm] → ADP [cytoplasm] + Glycyl-L-glutamate [cytoplasm] + proton [cytoplasm] + hydrogenphosphate [cytoplasm]. Glycyl-L-glutamate transport via ABC system, periplasmatic, no gene assigned.
- Glycylleucine [extracellular] ⇌ Glycylleucine [periplasm]. Glycylleucine diffusion extracellular to periplasm, no gene assigned.
- Glycylleucine [periplasm] + proton [periplasm] → Glycylleucine [cytoplasm] + proton [cytoplasm]. Transport of Glycylleucine by the Apical Pept1 Amino Acid Transporters, periplasmatic, no gene assigned.
- Glycyl-L-methionine [extracellular] ⇌ Glycyl-L-methionine [periplasm]. Glycyl-L-methionine diffusion extracellular to periplasm, no gene assigned.
- ATP [cytoplasm] + Glycyl-L-methionine [periplasm] + Water [cytoplasm] → ADP [cytoplasm] + Glycyl-L-methionine [cytoplasm] + proton [cytoplasm] + hydrogenphosphate [cytoplasm]. Glycyl-L-methionine transport via ABC system, periplasmatic, no gene assigned.
- Glycylphenylalanine [extracellular] ⇌ Glycylphenylalanine [periplasm]. Glycylphenylalanine diffusion extracellular to periplasm, no gene assigned.
- ATP [cytoplasm] + Glycylphenylalanine [periplasm] + Water [cytoplasm] → ADP [cytoplasm] + Glycylphenylalanine [cytoplasm] + proton [cytoplasm] + hydrogenphosphate [cytoplasm]. Glycyl-L-phenylalanine transport via ABC system, periplasmatic, no gene assigned.
- Glycylproline [extracellular] ⇌ Glycylproline [periplasm]. Glycylproline diffusion extracellular to periplasm, no gene assigned.
- ATP [cytoplasm] + Glycylproline [periplasm] + Water [cytoplasm] → ADP [cytoplasm] + Glycylproline [cytoplasm] + proton [cytoplasm] + hydrogenphosphate [cytoplasm]. Glycyl-L-proline transport via ABC system, periplasmatic, no gene assigned.
- Glycyl-L-tyrosine [extracellular] ⇌ Glycyl-L-tyrosine [periplasm]. Glycyl-L-tyrosine diffusion extracellular to periplasm, no gene assigned.
- ATP [cytoplasm] + Glycyl-L-tyrosine [periplasm] + Water [cytoplasm] → ADP [cytoplasm] + Glycyl-L-tyrosine [cytoplasm] + proton [cytoplasm] + hydrogenphosphate [cytoplasm]. Glycyl-L-tyrosine transport via ABC system, periplasmatic, no gene assigned.
- Glycine [extracellular] ⇌ Glycine [periplasm]. Glycine diffusion extracellular to periplasm, no gene assigned.
- Glycine [periplasm] + proton [periplasm] ⇌ Glycine [cytoplasm] + proton [cytoplasm]. Glycine Reversible Transport via Proton Symport, periplasmatic, no gene assigned.
- Guanosine [extracellular] ⇌ Guanosine [periplasm]. Guanosine diffusion extracellular to periplasm, no gene assigned.
- Guanosine [periplasm] + proton [periplasm] ⇌ Guanosine [cytoplasm] + proton [cytoplasm]. Guanosine Transport in via Proton Symport Reversible, periplasmatic, no gene assigned.
- Water [extracellular] ⇌ Water [periplasm]. Water diffusion extracellular to periplasm, no gene assigned.
- Water [periplasm] ⇌ Water [cytoplasm]. H2O Transport via Diffusion, periplasmatic, no gene assigned.
- Hexadecanoate (n-C16:0) [extracellular] ⇌ Hexadecanoate (n-C16:0) [periplasm]. Hexadecanoate (n-C16:0) diffusion extracellular to periplasm, no gene assigned.
- proton [periplasm] + Hexadecanoate (n-C16:0) [periplasm] → proton [cytoplasm] + Hexadecanoate (n-C16:0) [cytoplasm]. Hexadecanoate transport via proton symport, periplasmatic, no gene assigned.
- hexanesulfonate [extracellular] ⇌ hexanesulfonate [periplasm]. hexanesulfonate diffusion extracellular to periplasm, no gene assigned.
- ATP [cytoplasm] + Water [cytoplasm] + hexanesulfonate [periplasm] → ADP [cytoplasm] + proton [cytoplasm] + hexanesulfonate [cytoplasm] + hydrogenphosphate [cytoplasm]. hexanesulfonate transport via ABC system, periplasmatic, no gene assigned.
- ATP [cytoplasm] + Water [cytoplasm] + Hg2+ [cytoplasm] → ADP [cytoplasm] + proton [cytoplasm] + Hg2+ [periplasm] + hydrogenphosphate [cytoplasm]. Mercury (Hg+2) ABC transporter, periplasmatic, no gene assigned.
- Hg2+ [extracellular] ⇌ Hg2+ [periplasm]. Hg2+ diffusion extracellular to periplasm, no gene assigned.
- L-histidine [extracellular] ⇌ L-histidine [periplasm]. L-histidine diffusion extracellular to periplasm, no gene assigned.
- ATP [cytoplasm] + Water [cytoplasm] + L-histidine [periplasm] → ADP [cytoplasm] + proton [cytoplasm] + L-histidine [cytoplasm] + hydrogenphosphate [cytoplasm]. L-histidine transport via ABC system, periplasmatic (EC 3.6.3.21), no gene assigned.
- Hypoxanthine [extracellular] ⇌ Hypoxanthine [periplasm]. Hypoxanthine diffusion extracellular to periplasm, no gene assigned.
- Hypoxanthine [periplasm] → Hypoxanthine [cytoplasm]. Hypoxanthine transport irreversible, periplasmatic, no gene assigned.
- proton [extracellular] ⇌ proton [periplasm]. proton diffusion extracellular to periplasm, no gene assigned.
- L-isoleucine [extracellular] ⇌ L-isoleucine [periplasm]. L-isoleucine diffusion extracellular to periplasm, no gene assigned.
- ATP [cytoplasm] + Water [cytoplasm] + L-isoleucine [periplasm] → ADP [cytoplasm] + proton [cytoplasm] + L-isoleucine [cytoplasm] + hydrogenphosphate [cytoplasm]. L-isoleucine transport via ABC system, periplasmatic, no gene assigned.
- proton [periplasm] + L-isoleucine [periplasm] ⇌ proton [cytoplasm] + L-isoleucine [cytoplasm]. L-isoleucine reversible transport via proton symport, periplasmatic, no gene assigned.
- L-isoleucine [periplasm] + Sodium [periplasm] → L-isoleucine [cytoplasm] + Sodium [cytoplasm]. Transport of L-Isoleucine  via Sodium Symport, periplasmatic, no gene assigned.
- Inosine [extracellular] ⇌ Inosine [periplasm]. Inosine diffusion extracellular to periplasm, no gene assigned.
- proton [periplasm] + Inosine [periplasm] ⇌ proton [cytoplasm] + Inosine [cytoplasm]. Inosine Transport in via Proton Symport, Reversible, periplasmatic, no gene assigned.
- Isethionic acid [extracellular] ⇌ Isethionic acid [periplasm]. Isethionic acid diffusion extracellular to periplasm, no gene assigned.
- ATP [cytoplasm] + Water [cytoplasm] + Isethionic acid [periplasm] → ADP [cytoplasm] + proton [cytoplasm] + Isethionic acid [cytoplasm] + hydrogenphosphate [cytoplasm]. isethionate transport via ABC system, periplasmatic, no gene assigned.
- Isoniazid [extracellular] ⇌ Isoniazid [periplasm]. Isoniazid diffusion extracellular to periplasm, no gene assigned.
- Isoniazid [periplasm] ⇌ Isoniazid [cytoplasm]. Isoniazid permease, periplasmatic, no gene assigned.
- potassium [extracellular] ⇌ potassium [periplasm]. potassium diffusion extracellular to periplasm, no gene assigned.
- potassium [periplasm] ⇌ potassium [cytoplasm]. potassium transport via uniport reversible (facilitated diffusion), periplasmatic, no gene assigned.
- proton [periplasm] + potassium [cytoplasm] → proton [cytoplasm] + potassium [periplasm]. potassium proton antiporter irreversible, periplasmatic, no gene assigned.
- Lactulose [extracellular] ⇌ Lactulose [periplasm]. Lactulose diffusion extracellular to periplasm, no gene assigned.
- proton [periplasm] + Lactulose [periplasm] ⇌ proton [cytoplasm] + Lactulose [cytoplasm]. Lactulose transport via proton symport, periplasmatic, no gene assigned.
- D-lactate [extracellular] ⇌ D-lactate [periplasm]. D-lactate diffusion extracellular to periplasm, no gene assigned.
- proton [periplasm] + D-lactate [periplasm] ⇌ proton [cytoplasm] + D-lactate [cytoplasm]. D-Lactate Transport via Proton Symport, periplasmatic, no gene assigned.
- L-lactate [extracellular] ⇌ L-lactate [periplasm]. L-lactate diffusion extracellular to periplasm, no gene assigned.
- proton [periplasm] + L-lactate [periplasm] ⇌ proton [cytoplasm] + L-lactate [cytoplasm]. L-Lactate Reversible Transport via Proton Symport, periplasmatic, no gene assigned.
- Lactose [extracellular] ⇌ Lactose [periplasm]. Lactose diffusion extracellular to periplasm, no gene assigned.
- ATP [cytoplasm] + Water [cytoplasm] + Lactose [periplasm] → ADP [cytoplasm] + proton [cytoplasm] + Lactose [cytoplasm] + hydrogenphosphate [cytoplasm]. lactose transport via ABC system (import), periplasmatic, no gene assigned.
- L-cysteate(1-) [extracellular] ⇌ L-cysteate(1-) [periplasm]. L-cysteate(1-) diffusion extracellular to periplasm, no gene assigned.
- L-cysteate(1-) [periplasm] + ATP [cytoplasm] + Water [cytoplasm] → L-cysteate(1-) [cytoplasm] + ADP [cytoplasm] + proton [cytoplasm] + hydrogenphosphate [cytoplasm]. L-cysteate transport via ABC system, periplasmatic, no gene assigned.
- L-leucine [extracellular] ⇌ L-leucine [periplasm]. L-leucine diffusion extracellular to periplasm, no gene assigned.
- ATP [cytoplasm] + Water [cytoplasm] + L-leucine [periplasm] → ADP [cytoplasm] + proton [cytoplasm] + L-leucine [cytoplasm] + hydrogenphosphate [cytoplasm]. L-leucine transport via ABC system, periplasmatic, no gene assigned.
- proton [periplasm] + L-leucine [periplasm] ⇌ proton [cytoplasm] + L-leucine [cytoplasm]. L-leucine reversible transport via proton symport, periplasmatic, no gene assigned.
- L-leucine [periplasm] + Sodium [periplasm] → L-leucine [cytoplasm] + Sodium [cytoplasm]. Transport of L-Leucine via Sodium Symport, periplasmatic, no gene assigned.
- L-lysine [extracellular] ⇌ L-lysine [periplasm]. L-lysine diffusion extracellular to periplasm, no gene assigned.
- proton [periplasm] + L-lysine [cytoplasm] → proton [cytoplasm] + L-lysine [periplasm]. L-lysine transport out via proton antiport (cytoplasm to extracellular), periplasmatic, no gene assigned.
- Maltohexaose [extracellular] ⇌ Maltohexaose [periplasm]. Maltohexaose diffusion extracellular to periplasm, no gene assigned.
- ATP [cytoplasm] + Water [cytoplasm] + Maltohexaose [periplasm] → ADP [cytoplasm] + proton [cytoplasm] + Maltohexaose [cytoplasm] + hydrogenphosphate [cytoplasm]. maltohexaose transport via ABC system, periplasmatic, no gene assigned.
- maltotriose [extracellular] ⇌ maltotriose [periplasm]. maltotriose diffusion extracellular to periplasm, no gene assigned.
- ATP [cytoplasm] + Water [cytoplasm] + maltotriose [periplasm] → ADP [cytoplasm] + proton [cytoplasm] + maltotriose [cytoplasm] + hydrogenphosphate [cytoplasm]. Maltotriose transport via ABC system, periplasmatic (EC 3.6.3), no gene assigned.
- Maltose [extracellular] ⇌ Maltose [periplasm]. Maltose diffusion extracellular to periplasm, no gene assigned.
- ATP [cytoplasm] + Water [cytoplasm] + Maltose [periplasm] → ADP [cytoplasm] + proton [cytoplasm] + Maltose [cytoplasm] + hydrogenphosphate [cytoplasm]. maltose transport via ABC system, periplasmatic (EC 3.6.3.19), no gene assigned.
- Maltose [periplasm] + Phosphoenolpyruvate [cytoplasm] → Maltose 6-phosphate [cytoplasm] + Pyruvate [cytoplasm]. maltose transport via PEP:Pyr PTS, periplasmatic, no gene assigned.
- L-malate [extracellular] ⇌ L-malate [periplasm]. (S)-malate(2-) diffusion extracellular to periplasm, no gene assigned.
- 2 proton [periplasm] + L-malate [periplasm] → 2 proton [cytoplasm] + L-malate [cytoplasm]. Malate transport via proton symport (2 H), periplasmatic, no gene assigned.
- proton [periplasm] + L-malate [periplasm] ⇌ proton [cytoplasm] + L-malate [cytoplasm]. L-malate reversible transport via proton symport, periplasmatic, no gene assigned.
- D-Mannose [extracellular] ⇌ D-Mannose [periplasm]. D-Mannose diffusion extracellular to periplasm, no gene assigned.
- ATP [cytoplasm] + Water [cytoplasm] + D-Mannose [periplasm] → ADP [cytoplasm] + proton [cytoplasm] + D-Mannose [cytoplasm] + hydrogenphosphate [cytoplasm]. mannose transport via ABC transporter, periplasmatic, no gene assigned.
- D-Mannose [periplasm] + Phosphoenolpyruvate [cytoplasm] → D-Mannose 6-phosphate [cytoplasm] + Pyruvate [cytoplasm]. D-mannose transport via PEP:Pyr PTS, periplasmatic, no gene assigned.
- Melibiose [extracellular] ⇌ Melibiose [periplasm]. Melibiose diffusion extracellular to periplasm, no gene assigned.
- ATP [cytoplasm] + Water [cytoplasm] + Melibiose [periplasm] → ADP [cytoplasm] + proton [cytoplasm] + Melibiose [cytoplasm] + hydrogenphosphate [cytoplasm]. melibiose transport via ABC system (import), periplasmatic, no gene assigned.
- methanol [extracellular] ⇌ methanol [periplasm]. methanol diffusion extracellular to periplasm, no gene assigned.
- methanol [periplasm] ⇌ methanol [cytoplasm]. Methanol Diffusion, periplasmatic, no gene assigned.
- L-methionyl-L-alanine [extracellular] ⇌ L-methionyl-L-alanine [periplasm]. L-methionyl-L-alanine diffusion extracellular to periplasm, no gene assigned.
- ATP [cytoplasm] + Water [cytoplasm] + L-methionyl-L-alanine [periplasm] → ADP [cytoplasm] + proton [cytoplasm] + L-methionyl-L-alanine [cytoplasm] + hydrogenphosphate [cytoplasm]. L-methionyl-L-alanine transport via ABC system, periplasmatic, no gene assigned.
- L-methionine-R-sulfoxide [extracellular] ⇌ L-methionine-R-sulfoxide [periplasm]. L-methionine-R-sulfoxide diffusion extracellular to periplasm, no gene assigned.
- ATP [cytoplasm] + Water [cytoplasm] + L-methionine-R-sulfoxide [periplasm] → ADP [cytoplasm] + proton [cytoplasm] + L-methionine-R-sulfoxide [cytoplasm] + hydrogenphosphate [cytoplasm]. L-methionine R-oxide transport via ABC system, periplasmatic, no gene assigned.
- L-Methionine Sulfoxide [extracellular] ⇌ L-Methionine Sulfoxide [periplasm]. L-Methionine Sulfoxide diffusion extracellular to periplasm, no gene assigned.
- ATP [cytoplasm] + Water [cytoplasm] + L-Methionine Sulfoxide [periplasm] → ADP [cytoplasm] + proton [cytoplasm] + L-Methionine Sulfoxide [cytoplasm] + hydrogenphosphate [cytoplasm]. L-methionine S-oxide transport via ABC system, periplasmatic, no gene assigned.
- D-Methionine [extracellular] ⇌ D-Methionine [periplasm]. D-Methionine diffusion extracellular to periplasm, no gene assigned.
- ATP [cytoplasm] + Water [cytoplasm] + D-Methionine [periplasm] → ADP [cytoplasm] + proton [cytoplasm] + D-Methionine [cytoplasm] + hydrogenphosphate [cytoplasm]. D-methionine transport via ABC system, periplasmatic, no gene assigned.
- L-methionine [extracellular] ⇌ L-methionine [periplasm]. L-methionine diffusion extracellular to periplasm, no gene assigned.
- ATP [cytoplasm] + Water [cytoplasm] + L-methionine [periplasm] → ADP [cytoplasm] + proton [cytoplasm] + L-methionine [cytoplasm] + hydrogenphosphate [cytoplasm]. L-methionine transport via ABC system, periplasmatic, no gene assigned.
- magnesium [extracellular] ⇌ magnesium [periplasm]. magnesium diffusion extracellular to periplasm, no gene assigned.
- ATP [cytoplasm] + Water [cytoplasm] + magnesium [periplasm] → ADP [cytoplasm] + proton [cytoplasm] + magnesium [cytoplasm] + hydrogenphosphate [cytoplasm]. magnesium transport via ABC system, periplasmatic, no gene assigned.
- magnesium [cytoplasm] ⇌ magnesium [periplasm]. magnesium transport in/out via permease (no H+), periplasmatic, no gene assigned.
- Menaquinone 8 [cytoplasm] ⇌ Menaquinone 8 [periplasm]. Menaquinone Secretion/ Uptake (Menaquinone 8), periplasmatic, no gene assigned.
- Menaquinone 8 [extracellular] ⇌ Menaquinone 8 [periplasm]. Menaquinone 8 diffusion extracellular to periplasm, no gene assigned.
- Mn2+ [extracellular] ⇌ Mn2+ [periplasm]. Mn2+ diffusion extracellular to periplasm, no gene assigned.
- proton [periplasm] + Mn2+ [periplasm] → proton [cytoplasm] + Mn2+ [cytoplasm]. manganese transport in via proton symport, periplasmatic, no gene assigned.
- D-Mannitol [extracellular] ⇌ D-Mannitol [periplasm]. D-Mannitol diffusion extracellular to periplasm, no gene assigned.
- D-Mannitol [periplasm] + Phosphoenolpyruvate [cytoplasm] → D-Mannitol 1-phosphate [cytoplasm] + Pyruvate [cytoplasm]. mannitol transport via PEP:Pyr PTS, periplasmatic, no gene assigned.
- 3-(n-Morpholino)Propanesulfonic Acid [extracellular] ⇌ 3-(n-Morpholino)Propanesulfonic Acid [periplasm]. 3-(n-Morpholino)Propanesulfonic Acid diffusion extracellular to periplasm, no gene assigned.
- ATP [cytoplasm] + Water [cytoplasm] + 3-(n-Morpholino)Propanesulfonic Acid [periplasm] → ADP [cytoplasm] + proton [cytoplasm] + 3-(n-Morpholino)Propanesulfonic Acid [cytoplasm] + hydrogenphosphate [cytoplasm]. MOPS transport via ABC system, periplasmatic, no gene assigned.
- methanesulfonate [extracellular] ⇌ methanesulfonate [periplasm]. methanesulfonate diffusion extracellular to periplasm, no gene assigned.
- ATP [cytoplasm] + Water [cytoplasm] + methanesulfonate [periplasm] → ADP [cytoplasm] + proton [cytoplasm] + methanesulfonate [cytoplasm] + hydrogenphosphate [cytoplasm]. methanesulfonate transport via ABC system (periplasm), periplasmatic, no gene assigned.
- Sodium [extracellular] ⇌ Sodium [periplasm]. Sodium diffusion extracellular to periplasm, no gene assigned.
- proton [periplasm] + Sodium [cytoplasm] ⇌ proton [cytoplasm] + Sodium [periplasm]. Sodium Proton Antiporter (H:Na Is 1:1), periplasmatic, no gene assigned.
- Nitrosochloramphenicol [extracellular] ⇌ Nitrosochloramphenicol [periplasm]. Nitrosochloramphenicol diffusion extracellular to periplasm, no gene assigned.
- Nitrosochloramphenicol [periplasm] ⇌ Nitrosochloramphenicol [cytoplasm]. Nitrosochloramphenicol transport, reversible, hypothetical reaction, periplasmatic, no gene assigned.
- Ammonium [periplasm] ⇌ Ammonium [cytoplasm]. Transport of Ammonium ion, periplasmatic, no gene assigned.
- Ammonium [extracellular] ⇌ Ammonium [periplasm]. Ammonium diffusion extracellular to periplasm, no gene assigned.
- NMN [extracellular] ⇌ NMN [periplasm]. NMN diffusion extracellular to periplasm, no gene assigned.
- NMN [periplasm] → NMN [cytoplasm]. NMN permease, periplasmatic, no gene assigned.
- Nitrite [extracellular] ⇌ Nitrite [periplasm]. Nitrite diffusion extracellular to periplasm, no gene assigned.
- proton [periplasm] + Nitrite [periplasm] ⇌ proton [cytoplasm] + Nitrite [cytoplasm]. nitrite transport in via proton symport, reversible, periplasmatic, no gene assigned.
- Nitrite [cytoplasm] + Nitrate [periplasm] → Nitrite [periplasm] + Nitrate [cytoplasm]. nitrate transport in via nitrite antiport, periplasmatic, no gene assigned.
- Nitrate [extracellular] ⇌ Nitrate [periplasm]. Nitrate diffusion extracellular to periplasm, no gene assigned.
- ATP [cytoplasm] + Water [cytoplasm] + Nitrate [periplasm] → ADP [cytoplasm] + proton [cytoplasm] + Nitrate [cytoplasm] + hydrogenphosphate [cytoplasm]. nitrate transport via ABC system, periplasmatic (EC 3.6.3.26), no gene assigned.
- Nitrazepam, Benzalin, Neozepam [extracellular] ⇌ Nitrazepam, Benzalin, Neozepam [periplasm]. Nitrazepam, Benzalin, Neozepam diffusion extracellular to periplasm, no gene assigned.
- Nitrazepam, Benzalin, Neozepam [periplasm] ⇌ Nitrazepam, Benzalin, Neozepam [cytoplasm]. Nitrazepam transport, reversible, hypothetical reaction, periplasmatic, no gene assigned.
- O2 [periplasm] → O2 [cytoplasm]. O2 transport in via diffusion, periplasmatic, no gene assigned.
- O2 [extracellular] ⇌ O2 [periplasm]. O2 diffusion extracellular to periplasm, no gene assigned.
- octadecanoate (n-C18:0) [extracellular] ⇌ octadecanoate (n-C18:0) [periplasm]. octadecanoate (n-C18:0) diffusion extracellular to periplasm, no gene assigned.
- proton [periplasm] + octadecanoate (n-C18:0) [periplasm] → proton [cytoplasm] + octadecanoate (n-C18:0) [cytoplasm]. Octadecanoate transport via proton symport, periplasmatic, no gene assigned.
- oxalate(2-) [cytoplasm] → oxalate(2-) [periplasm]. Oxalate secretion by diffusion, periplasmatic, no gene assigned.
- oxalate(2-) [extracellular] ⇌ oxalate(2-) [periplasm]. oxalate(2-) diffusion extracellular to periplasm, no gene assigned.
- Lead [extracellular] ⇌ Lead [periplasm]. Lead diffusion extracellular to periplasm, no gene assigned.
- ATP [cytoplasm] + Water [cytoplasm] + Lead [cytoplasm] → ADP [cytoplasm] + proton [cytoplasm] + Lead [periplasm] + hydrogenphosphate [cytoplasm]. Lead (Pb+2) ABC transporter, periplasmatic, no gene assigned.
- p-Cresol [extracellular] ⇌ p-Cresol [periplasm]. p-Cresol diffusion extracellular to periplasm, no gene assigned.
- proton [periplasm] + p-Cresol [periplasm] ⇌ proton [cytoplasm] + p-Cresol [cytoplasm]. p-cresol transport via proton symport, periplasmatic, no gene assigned.
- Protoheme [extracellular] ⇌ Protoheme [periplasm]. Protoheme diffusion extracellular to periplasm, no gene assigned.
- ATP [cytoplasm] + Water [cytoplasm] + Protoheme [periplasm] → ADP [cytoplasm] + proton [cytoplasm] + Protoheme [cytoplasm] + hydrogenphosphate [cytoplasm]. Heme transport via ABC system, periplasmatic, no gene assigned.
- L-phenylalanine [extracellular] ⇌ L-phenylalanine [periplasm]. L-phenylalanine diffusion extracellular to periplasm, no gene assigned.
- proton [periplasm] + L-phenylalanine [periplasm] → proton [cytoplasm] + L-phenylalanine [cytoplasm]. L-phenylalanine transport via proton symport, periplasmatic, no gene assigned.
- L-phenylalanine [periplasm] ⇌ L-phenylalanine [cytoplasm]. Transport of L-Phenylalanine  via Diffusion, periplasmatic, no gene assigned.
- Pimelate [extracellular] ⇌ Pimelate [periplasm]. Pimelate diffusion extracellular to periplasm, no gene assigned.
- Pimelate [periplasm] ⇌ Pimelate [cytoplasm]. pimelate transport via diffusion, reversible, periplasmatic, no gene assigned.
- ATP [cytoplasm] + Water [cytoplasm] + hydrogenphosphate [periplasm] → ADP [cytoplasm] + proton [cytoplasm] + 2 hydrogenphosphate [cytoplasm]. phosphate transport via ABC system, periplasmatic, no gene assigned.
- proton [periplasm] + hydrogenphosphate [periplasm] → proton [cytoplasm] + hydrogenphosphate [cytoplasm]. PIt6b irreversible, periplasmatic, no gene assigned.
- 3 Sodium [periplasm] + hydrogenphosphate [periplasm] → 3 Sodium [cytoplasm] + hydrogenphosphate [cytoplasm]. PIt7ir, periplasmatic, no gene assigned.
- hydrogenphosphate [extracellular] ⇌ hydrogenphosphate [periplasm]. hydrogenphosphate diffusion extracellular to periplasm, no gene assigned.
- (R)-Pantothenate [extracellular] ⇌ (R)-Pantothenate [periplasm]. (R)-Pantothenate diffusion extracellular to periplasm, no gene assigned.
- Sodium [periplasm] + (R)-Pantothenate [periplasm] → Sodium [cytoplasm] + (R)-Pantothenate [cytoplasm]. Pantothenate sodium symporter, periplasmatic, no gene assigned.
- proton [cytoplasm] + Diphosphate [cytoplasm] → proton [periplasm] + Diphosphate [periplasm]. Diphosphate export via proton symport, periplasmatic, no gene assigned.
- Diphosphate [extracellular] ⇌ Diphosphate [periplasm]. Diphosphate diffusion extracellular to periplasm, no gene assigned.
- Phenylpropanoate [extracellular] ⇌ Phenylpropanoate [periplasm]. Phenylpropanoate diffusion extracellular to periplasm, no gene assigned.
- proton [periplasm] + Phenylpropanoate [periplasm] ⇌ proton [cytoplasm] + Phenylpropanoate [cytoplasm]. 3-phenylpropionate transport via proton symport, reversible, periplasmatic, no gene assigned.
- L-proline [extracellular] ⇌ L-proline [periplasm]. L-proline diffusion extracellular to periplasm, no gene assigned.
- L-proline [periplasm] ⇌ L-proline [cytoplasm]. Transport of Proline via Pat4, periplasmatic, no gene assigned.
- ATP [cytoplasm] + Water [cytoplasm] + L-proline [periplasm] → ADP [cytoplasm] + proton [cytoplasm] + hydrogenphosphate [cytoplasm] + L-proline [cytoplasm]. L-proline transport via ABC system, periplasmatic, no gene assigned.
- proton [periplasm] + L-proline [periplasm] → proton [cytoplasm] + L-proline [cytoplasm]. L proline transport in via proton symport, periplasmatic, no gene assigned.
- Sodium [periplasm] + L-proline [periplasm] → Sodium [cytoplasm] + L-proline [cytoplasm]. Na+/Proline-L Symporter, periplasmatic, no gene assigned.
- Putrescine [extracellular] ⇌ Putrescine [periplasm]. Putrescine diffusion extracellular to periplasm, no gene assigned.
- ATP [cytoplasm] + Water [cytoplasm] + Putrescine [periplasm] → ADP [cytoplasm] + proton [cytoplasm] + hydrogenphosphate [cytoplasm] + Putrescine [cytoplasm]. Putrescine-ABC transport, periplasmatic (EC 3.6.3.31), no gene assigned.
- R406 [extracellular] ⇌ R406 [periplasm]. R406 diffusion extracellular to periplasm, no gene assigned.
- R788 (Fostamatinib) [extracellular] ⇌ R788 (Fostamatinib) [periplasm]. R788 (Fostamatinib) diffusion extracellular to periplasm, no gene assigned.
- Raffinose [extracellular] ⇌ Raffinose [periplasm]. Raffinose diffusion extracellular to periplasm, no gene assigned.
- ATP [cytoplasm] + Water [cytoplasm] + Raffinose [periplasm] → ADP [cytoplasm] + proton [cytoplasm] + hydrogenphosphate [cytoplasm] + Raffinose [cytoplasm]. raffinose transport via ABC system (import), periplasmatic, no gene assigned.
- D-ribose [extracellular] ⇌ D-ribose [periplasm]. D-ribose diffusion extracellular to periplasm, no gene assigned.
- ATP [cytoplasm] + Water [cytoplasm] + D-ribose [periplasm] → ADP [cytoplasm] + proton [cytoplasm] + hydrogenphosphate [cytoplasm] + D-ribose [cytoplasm]. D-ribose transport via ABC system, periplasmatic (EC 3.6.3.17), no gene assigned.
- ATP [cytoplasm] + Water [cytoplasm] + D-ribose [cytoplasm] → ADP [cytoplasm] + proton [cytoplasm] + hydrogenphosphate [cytoplasm] + D-ribose [periplasm]. D-ribose transport out via ABC system, periplasmatic, no gene assigned.
- L-Rhamnose [extracellular] ⇌ L-Rhamnose [periplasm]. L-Rhamnose diffusion extracellular to periplasm, no gene assigned.
- proton [periplasm] + L-Rhamnose [periplasm] ⇌ proton [cytoplasm] + L-Rhamnose [cytoplasm]. L-rhamnose transport via proton symport, periplasmatic, no gene assigned.
- Salicin [extracellular] ⇌ Salicin [periplasm]. Salicin diffusion extracellular to periplasm, no gene assigned.
- Phosphoenolpyruvate [cytoplasm] + Salicin [periplasm] → Pyruvate [cytoplasm] + Salicin 6-phosphate [cytoplasm]. salicin transport via PEP:Pyr PTS, periplasmatic, no gene assigned.
- D-glucitol [extracellular] ⇌ D-glucitol [periplasm]. D-glucitol diffusion extracellular to periplasm, no gene assigned.
- Phosphoenolpyruvate [cytoplasm] + D-glucitol [periplasm] → Pyruvate [cytoplasm] + D-Sorbitol 6-phosphate [cytoplasm]. D sorbitol transport via PEPPyr PTS, periplasmatic, no gene assigned.
- selenite [extracellular] ⇌ selenite [periplasm]. selenite diffusion extracellular to periplasm, no gene assigned.
- selenate [extracellular] ⇌ selenate [periplasm]. selenate diffusion extracellular to periplasm, no gene assigned.
- D-serine [extracellular] ⇌ D-serine [periplasm]. D-serine diffusion extracellular to periplasm, no gene assigned.
- proton [periplasm] + D-serine [periplasm] ⇌ proton [cytoplasm] + D-serine [cytoplasm]. d_Serine transport via proton symport, periplasmatic, no gene assigned.
- L-serine [extracellular] ⇌ L-serine [periplasm]. L-serine diffusion extracellular to periplasm, no gene assigned.
- proton [periplasm] + L-serine [periplasm] → proton [cytoplasm] + L-serine [cytoplasm]. Major Facilitator (Mfs) Tcdb:2.A.18.8.1, periplasmatic, no gene assigned.
- L-serine [periplasm] ⇌ L-serine [cytoplasm]. Major Facilitator (Mfs) Tcdb:2.A.1.44.1, periplasmatic, no gene assigned.
- Siroheme [extracellular] ⇌ Siroheme [periplasm]. Siroheme diffusion extracellular to periplasm, no gene assigned.
- ATP [cytoplasm] + Water [cytoplasm] + Siroheme [periplasm] → ADP [cytoplasm] + proton [cytoplasm] + hydrogenphosphate [cytoplasm] + Siroheme [cytoplasm]. Siroheme transport via ABC system, periplasmatic, no gene assigned.
- sulfate [extracellular] ⇌ sulfate [periplasm]. sulfate diffusion extracellular to periplasm, no gene assigned.
- proton [periplasm] + sulfate [periplasm] ⇌ proton [cytoplasm] + sulfate [cytoplasm]. sulfate transport in via proton symport, periplasmatic, no gene assigned.
- ATP [cytoplasm] + Water [cytoplasm] + sulfate [periplasm] → ADP [cytoplasm] + proton [cytoplasm] + hydrogenphosphate [cytoplasm] + sulfate [cytoplasm]. sulfate transport via ABC system, periplasmatic (EC 3.6.3.25), no gene assigned.
- Spermidine [extracellular] ⇌ Spermidine [periplasm]. Spermidine diffusion extracellular to periplasm, no gene assigned.
- ATP [cytoplasm] + Water [cytoplasm] + Spermidine [periplasm] → ADP [cytoplasm] + proton [cytoplasm] + hydrogenphosphate [cytoplasm] + Spermidine [cytoplasm]. spermidine transport via ABC system, periplasmatic (EC 3.6.3.31), no gene assigned.
- Sucrose [extracellular] ⇌ Sucrose [periplasm]. Sucrose diffusion extracellular to periplasm, no gene assigned.
- Phosphoenolpyruvate [cytoplasm] + Sucrose [periplasm] → Pyruvate [cytoplasm] + Sucrose 6-phosphate [cytoplasm]. sucrose transport via PEP:Pyr PTS, periplasmatic, no gene assigned.
- sulfoacetate [extracellular] ⇌ sulfoacetate [periplasm]. sulfoacetate diffusion extracellular to periplasm, no gene assigned.
- ATP [cytoplasm] + Water [cytoplasm] + sulfoacetate [periplasm] → ADP [cytoplasm] + proton [cytoplasm] + hydrogenphosphate [cytoplasm] + sulfoacetate [cytoplasm]. sulfoacetate transport via ABC system, periplasmatic, no gene assigned.
- Taurine [extracellular] ⇌ Taurine [periplasm]. Taurine diffusion extracellular to periplasm, no gene assigned.
- ATP [cytoplasm] + Water [cytoplasm] + Taurine [periplasm] → ADP [cytoplasm] + proton [cytoplasm] + hydrogenphosphate [cytoplasm] + Taurine [cytoplasm]. taurine transport via ABC system, periplasmatic (EC 3.6.3.36), no gene assigned.
- Thiamin [extracellular] ⇌ Thiamin [periplasm]. Thiamin diffusion extracellular to periplasm, no gene assigned.
- ATP [cytoplasm] + Water [cytoplasm] + Thiamin [periplasm] → ADP [cytoplasm] + proton [cytoplasm] + hydrogenphosphate [cytoplasm] + Thiamin [cytoplasm]. thiamine transport via ABC system, periplasmatic, no gene assigned.
- proton [cytoplasm] + Thiamin [periplasm] ⇌ proton [periplasm] + Thiamin [cytoplasm]. Thiamine Transport in via Proton Antiport, periplasmatic, no gene assigned.
- Thymidine [extracellular] ⇌ Thymidine [periplasm]. Thymidine diffusion extracellular to periplasm, no gene assigned.
- proton [periplasm] + Thymidine [periplasm] ⇌ proton [cytoplasm] + Thymidine [cytoplasm]. Thymidine Transport in via Proton Symport Reversible, periplasmatic, no gene assigned.
- Trehalose [extracellular] ⇌ Trehalose [periplasm]. Trehalose diffusion extracellular to periplasm, no gene assigned.
- Phosphoenolpyruvate [cytoplasm] + Trehalose [periplasm] → Pyruvate [cytoplasm] + alpha,alpha-Trehalose 6-phosphate [cytoplasm]. trehalose transport via PEP:Pyr PTS, periplasmatic (EC 2.7.1.69), no gene assigned.
- L-tryptophan [extracellular] ⇌ L-tryptophan [periplasm]. L-tryptophan diffusion extracellular to periplasm, no gene assigned.
- proton [periplasm] + L-tryptophan [periplasm] ⇌ proton [cytoplasm] + L-tryptophan [cytoplasm]. L-tryptophan reversible transport via proton symport, periplasmatic, no gene assigned.
- thiosulfate(2-) [extracellular] ⇌ thiosulfate(2-) [periplasm]. thiosulfate(2-) diffusion extracellular to periplasm, no gene assigned.
- ATP [cytoplasm] + Water [cytoplasm] + thiosulfate(2-) [periplasm] → ADP [cytoplasm] + proton [cytoplasm] + hydrogenphosphate [cytoplasm] + thiosulfate(2-) [cytoplasm]. thiosulfate transport via ABC system, periplasmatic (EC 3.6.3.25), no gene assigned.
- tetradecanoate (n-C14:0) [extracellular] ⇌ tetradecanoate (n-C14:0) [periplasm]. tetradecanoate (n-C14:0) diffusion extracellular to periplasm, no gene assigned.
- proton [periplasm] + tetradecanoate (n-C14:0) [periplasm] → proton [cytoplasm] + tetradecanoate (n-C14:0) [cytoplasm]. Tetradecanoate transport via proton symport, periplasmatic, no gene assigned.
- L-tyrosine [extracellular] ⇌ L-tyrosine [periplasm]. L-tyrosine diffusion extracellular to periplasm, no gene assigned.
- proton [periplasm] + L-tyrosine [periplasm] ⇌ proton [cytoplasm] + L-tyrosine [cytoplasm]. L-tyrosine reversible transport via proton symport, periplasmatic, no gene assigned.
- uracil [extracellular] ⇌ uracil [periplasm]. uracil diffusion extracellular to periplasm, no gene assigned.
- proton [periplasm] + uracil [periplasm] → proton [cytoplasm] + uracil [cytoplasm]. uracil transport in via proton symport, periplasmatic, no gene assigned.
- Uridine [extracellular] ⇌ Uridine [periplasm]. Uridine diffusion extracellular to periplasm, no gene assigned.
- proton [periplasm] + Uridine [periplasm] ⇌ proton [cytoplasm] + Uridine [cytoplasm]. Uridine Transport in via Proton Symport Reversible, periplasmatic, no gene assigned.
- L-valine [extracellular] ⇌ L-valine [periplasm]. L-valine diffusion extracellular to periplasm, no gene assigned.
- ATP [cytoplasm] + Water [cytoplasm] + L-valine [periplasm] → ADP [cytoplasm] + proton [cytoplasm] + hydrogenphosphate [cytoplasm] + L-valine [cytoplasm]. L-valine transport via ABC system, periplasmatic, no gene assigned.
- proton [periplasm] + L-valine [periplasm] ⇌ proton [cytoplasm] + L-valine [cytoplasm]. L-valine reversible transport via proton symport, periplasmatic, no gene assigned.
- Sodium [periplasm] + L-valine [periplasm] → Sodium [cytoplasm] + L-valine [cytoplasm]. L-Valine Transport in via Sodium Symport, periplasmatic, no gene assigned.
- Xanthine [extracellular] ⇌ Xanthine [periplasm]. Xanthine diffusion extracellular to periplasm, no gene assigned.
- proton [periplasm] + Xanthine [periplasm] → proton [cytoplasm] + Xanthine [cytoplasm]. xanthine transport in via proton symport, periplasmatic, no gene assigned.
- aldehydo-D-xylose [extracellular] ⇌ aldehydo-D-xylose [periplasm]. aldehydo-D-xylose diffusion extracellular to periplasm, no gene assigned.
- ATP [cytoplasm] + Water [cytoplasm] + aldehydo-D-xylose [periplasm] → ADP [cytoplasm] + proton [cytoplasm] + hydrogenphosphate [cytoplasm] + aldehydo-D-xylose [cytoplasm]. D-xylose transport via ABC system, periplasmatic, no gene assigned.
- aldehydo-D-xylose [periplasm] ⇌ aldehydo-D-xylose [cytoplasm]. D-Xylose Reversible Transport, periplasmatic, no gene assigned.
- Zinc [extracellular] ⇌ Zinc [periplasm]. Zinc diffusion extracellular to periplasm, no gene assigned.
- ATP [cytoplasm] + Water [cytoplasm] + Zinc [periplasm] → ADP [cytoplasm] + proton [cytoplasm] + hydrogenphosphate [cytoplasm] + Zinc [cytoplasm]. zinc transport via ABC system, periplasmatic (EC 3.6.3.5), no gene assigned.

Subsystem: Transport, periplasmatic